Rubisco shunt

Organism: Malus domestica
Source: MdomesticaCyc enzyme list, placed on PMN pathways by enzyme name (computationally predicted pathway/genome database)

Reaction steps:
1. β-D-fructofuranose 6-phosphate + D-glyceraldehyde 3-phosphate <=> D-erythrose 4-phosphate + D-xylulose 5-phosphate (EC 2.2.1.1; 2TRANSKETO-RXN)
   enzyme: transketolase, encoded by MD02G1207200, MD07G1119500
2. β-D-fructofuranose 6-phosphate + D-erythrose 4-phosphate <=> D-sedoheptulose 7-phosphate + D-glyceraldehyde 3-phosphate (EC 2.2.1.2; TRANSALDOL-RXN)
   enzyme: transaldolase, encoded by MD02G1207200, MD06G1067000, MD07G1119500, MD13G1131400, MD16G1141700
3. D-sedoheptulose 7-phosphate + D-glyceraldehyde 3-phosphate <=> D-ribose 5-phosphate + D-xylulose 5-phosphate (EC 2.2.1.1; 1TRANSKETO-RXN)
   enzyme: transketolase, encoded by MD02G1207200, MD07G1119500
4. D-ribose 5-phosphate <=> D-ribulose 5-phosphate (EC 5.3.1.6; RIB5PISOM-RXN)
   enzyme: ribose-5-phosphate isomerase, encoded by MD04G1222500, MD10G1240700, MD12G1237200, MD12G1238600, MD13G1028000, MD16G1030900
5. D-xylulose 5-phosphate <=> D-ribulose 5-phosphate (EC 5.1.3.1; RIBULP3EPIM-RXN)
   enzyme: ribulose-phosphate 3-epimerase, encoded by MD06G1196800, MD09G1013300, MD14G1203700, MD17G1014000
   follows step 3
6. D-ribulose 5-phosphate + ATP => H+ + D-ribulose-1,5-bisphosphate + ADP (EC 2.7.1.19; PHOSPHORIBULOKINASE-RXN)
   enzyme: phosphoribulokinase, encoded by MD06G1023500, MD11G1196800, MD13G1246600, MD00G1068500
   follows step 4
7. D-ribulose-1,5-bisphosphate + CO2 + H2O => 2 3-phospho-D-glycerate + 2 H+ (EC 4.1.1.39; RIBULOSE-BISPHOSPHATE-CARBOXYLASE-RXN)
   enzyme: ribulose bisphosphate carboxylase, encoded by MD02G1049600, MD04G1188500, MD07G1039000, MD09G1252100, MD11G1294900, MD13G1041800, MD13G1041900, MD13G1252300, MD16G1042700, MD17G1244400
8. 3-phospho-D-glycerate <=> 2-phospho-D-glycerate (EC 5.4.2.12; 3PGAREARR-RXN)
   enzyme: 2,3-bisphosphoglycerate-independent phosphoglycerate mutase, encoded by MD04G1180100, MD09G1080600, MD09G1080700, MD12G1195300, MD17G1071600
9. 2-phospho-D-glycerate <=> phosphoenolpyruvate + H2O (EC 4.2.1.11; 2PGADEHYDRAT-RXN)
   enzyme: enolase, encoded by MD01G1185500, MD03G1078500, MD06G1208300, MD11G1083100, MD12G1016600, MD13G1227200, MD14G1014600, MD14G1218700, MD15G1288700
   follows step 7
10. H+ + phosphoenolpyruvate + ADP => pyruvate + ATP (EC 2.7.1.40; PEPDEPHOS-RXN)
   enzyme: pyruvate kinase, encoded by MD01G1212800, MD01G1213000, MD02G1244000, MD03G1001700, MD05G1107300, MD06G1029300, MD07G1072900, MD07G1073000, MD07G1282700, MD10G1176700, MD10G1210700, MD11G1001400, MD11G1001600, MD11G1104800, MD11G1195900, MD12G1096900, MD13G1000500, MD13G1202500, MD13G1202600, MD14G1094200, MD16G1005100, MD16G1202600, MD16G1202700, MD00G1031300
   follows step 7

Genes (67): MD02G1207200, MD07G1119500, MD06G1067000, MD13G1131400, MD16G1141700, MD04G1222500, MD10G1240700, MD12G1237200, MD12G1238600, MD13G1028000, MD16G1030900, MD06G1196800, MD09G1013300, MD14G1203700, MD17G1014000, MD06G1023500, MD11G1196800, MD13G1246600, MD00G1068500, MD02G1049600, MD04G1188500, MD07G1039000, MD09G1252100, MD11G1294900, MD13G1041800, MD13G1041900, MD13G1252300, MD16G1042700, MD17G1244400, MD04G1180100, MD09G1080600, MD09G1080700, MD12G1195300, MD17G1071600, MD01G1185500, MD03G1078500, MD06G1208300, MD11G1083100, MD12G1016600, MD13G1227200, MD14G1014600, MD14G1218700, MD15G1288700, MD01G1212800, MD01G1213000, MD02G1244000, MD03G1001700, MD05G1107300, MD06G1029300, MD07G1072900, MD07G1073000, MD07G1282700, MD10G1176700, MD10G1210700, MD11G1001400, MD11G1001600, MD11G1104800, MD11G1195900, MD12G1096900, MD13G1000500, MD13G1202500, MD13G1202600, MD14G1094200, MD16G1005100, MD16G1202600, MD16G1202700, MD00G1031300

Identifier: PWY-5723
Pathway class: Generation of Precursor Metabolites and Energy
Linked pathways: pyruvate -> pyruvate decarboxylation to acetyl CoA
Evidence in the reference record: computational

Summary (from the reference record of this pathway):
Oil is a major carbon reserve in most plant seeds. Conversion of carbohydrates to oil is generally achieved by glycolysis I (from glucose 6-phosphate) and glycolysis IV (plant cytosol). Pyruvate, the end product of glycolysis, is further decarboxylated to acetyl-CoA, the precursor for fatty acid and oil biosynthesis. However, in the process, one-third of carbon is lost as CO2. An elegant experiment recently reported by Schwender et. al.[PMID 15592419], illustrated the existence of a Rubisco shunt. Comparing to glycolysis, the Rubisco shunt results in an increase of carbon conversion efficiency, yielding 20% more acetyl-CoA with 40% less carbon loss. They further showed that in oilseed rape, the Rubisco shunt is responsible for the production of 37% -75% of phosphoglycerate in the developing embryo. There are three stages in the Rubisco shunt. Stage I is composed of the non-oxidative pentose phosphate pathway (in reverse direction of what is shown in pentose phosphate pathway (non-oxidative branch)), where a series re-arrangement of carbon skeleton converts the six-carbon sugar fructose-6-phosphate to the five-carbon sugar ribulose-5-phosphate. Ribulose-5-phosphate is further converted to ribulose-1,5-bisphosphate. The net change is: 5 fructose-6-phosphate = 6 ribulose-1,5-bisphosphate Stage II is catalyzed by the carboxylase activity of Rubisco, which fixes one molecule CO2 with one molecule ribulose-1,5-bisphosphate yielding two molecules three-carbon phosphoglycerate. The net change is: 6 ribulose-1,5-bisphosphate + 6 CO2 = 12 phosphoglycerate In stage III, phosphoglycerate is converted to pyruvate via the later steps of glycolysis. Pyruvate is further metabolized to acetyl-CoA which fuels fatty acid biosynthesis (fatty acid biosynthesis initiation I and seed oil (diacylglycerol and triacylglycerol biosynthesis) accumulation. The net change is: 12 phosphoglycerate = 12 acetyl-CoA + 12 CO2 Overall, the net carbon stoichiometry via Rubisco shunt is: 5 fructose-6-phosphate = 12 acetyl-CoA + 6 CO2 Comparing to glycolysis: 5 fructose-6-phosphate = 10 acetyl-CoA + 10 CO2 Thus Rubisco shunt allows the conversion of carbohydrate into 20% more acetyl-CoA than glycolysis, and has 40% less carbon loss as CO2. Note that there is no active Calvin-Benson-Bassham cycle following the Rubisco step in developing seeds. This allows the continuation of Rubisco shunt to stage III. The whole pathway is located in the plastid.
